DTDP-L-rhamnose biosynthesis in Rhodoferax lacus

Class: Carbohydrate biosynthesis. Proteins placed by automatic annotation (unreviewed entries).

Member: dTDP-4-dehydrorhamnose 3,5-epimerase (EC 5.1.3.13). Genes: rfbC (DIC66_04435, A0A3E1RF31)
  dTDP-4-dehydro-6-deoxy-alpha-D-glucose = dTDP-4-dehydro-beta-L-rhamnose [RHEA:16969]
Member: dTDP-4-dehydrorhamnose reductase (EC 1.1.1.133). Genes: DIC66_04445 (A0A3E1RFI5)
  dTDP-beta-L-rhamnose + NADP(+) = dTDP-4-dehydro-beta-L-rhamnose + NADPH + H(+) [RHEA:21796]
